Viral life cycle - HIV-1 - Magallana gigas (Pacific oyster)
KEGG pathway crg03250
Organism: Magallana gigas (Pacific oyster) (Eukaryotes > Animals > other Protostomes > Mollusks)
The steps and any description are KEGG's general ones. This genome's genes are matched to them by orthology.
Class: Genetic Information Processing > Information processing in viruses

## Interactions and regulation (reference wiring, genes placed by orthology)
  Key: -> activation, -| inhibition, => induced expression, =| repressed expression, --- binding, -+- dissociation, ..> indirect effect, -/- lost interaction, ... state change.
  105333900 [HGS] --- 105329131 [TSG101] group (105329131 [TSG101], 105329132 [TSG101], 105336007 [TSG101], 117691120 [TSG101], 117691705 [TSG101])
  105324776 [PPIA] --- 105320716 [TRPO3]
  105320716 [TRPO3] --- 105325886 [CPSF6_7]
  105325886 [CPSF6_7] --- 105320716 [TRPO3]
  105320716 [TRPO3] --- 105324776 [PPIA]
  105327885 [RAN] --- 105345320 [XPO1]
  105329853 [AFF4] --- 105331277 [CDK9]; 105330254 [CCNT]; 105330401 [ELL]
  105331277 [CDK9] phosphorylates 105341883 [WHSC2] group (105341883 [WHSC2], 105333706 [COBRA1], 105328627 [TH1L], 105332377 [RDBP]) and 105347027 [SUPT4H1]/105323274 [SUPT5H]

## Genes
  105320244: PC3-like endoprotease variant B isoform X2 [K01349; EC 3.4.21.75]
  105323116: furin-like protease kpc-1 [K01349; EC 3.4.21.75]
  105337580: furin-like protease kpc-1 isoform X1 [K01349; EC 3.4.21.75]
  105346909: furin-like protease kpc-1 isoform X6 [K01349; EC 3.4.21.75]
  117690912: furin-like isoform X1 [K01349; EC 3.4.21.75]
  117691566: furin-like protease kpc-1 [K01349; EC 3.4.21.75]
  136271308: furin-like protease kpc-1 [K01349; EC 3.4.21.75]
  105331277: cyclin-dependent kinase 9 [K02211; EC 2.7.11.22, 2.7.11.23]
  105324776: peptidyl-prolyl cis-trans isomerase-like [K03767; EC 5.2.1.8]
  105331391: C-C chemokine receptor type 5 [K04180]
  105328278: CREB-binding protein isoform X2 [K04498; EC 2.3.1.48]
  105331688: histone acetyltransferase KAT2A [K06062; EC 2.3.1.48]
  105327885: GTP-binding nuclear protein Ran [K07936]
  105339815: putative peptidyl-prolyl cis-trans isomerase dodo [K09578; EC 5.2.1.8]
  105324965: SWI/SNF-related matrix-associated actin-dependent regulator of chromatin subfamily B member 1-A [K11648]
  105323093: E3 SUMO-protein ligase RanBP2 isoform X1 [K12172; EC 2.3.2.-]
  105333900: hepatocyte growth factor-regulated tyrosine kinase substrate-like isoform X1 [K12182]
  105329131: suppressor protein STP22 of temperature-sensitive alpha-factor receptor and arginine permease isoform X1 [K12183]
  105329132: tumor susceptibility gene 101 protein [K12183]
  105336007: tumor susceptibility gene 101 protein [K12183]
  117691120: tumor susceptibility gene 101 protein-like [K12183]
  117691705: tumor susceptibility gene 101 protein-like isoform X1 [K12183]
  105323904: charged multivesicular body protein 4b [K12194]
  105320043: charged multivesicular body protein 6-A [K12195]
  105319533: vacuolar protein sorting-associated protein 4 isoform X1 [K12196]
  105325544: vacuolar protein sorting-associated protein 4B-like isoform X1 [K12196]
  105331606: vacuolar protein sorting-associated protein 4B-like isoform X2 [K12196]
  105331612: vacuolar protein sorting-associated protein 4B [K12196]
  105344075: vacuolar protein sorting-associated protein 4B-like isoform X1 [K12196]
  105327720: programmed cell death 6-interacting protein isoform X2 [K12200]
  105345320: exportin-1 [K14290]
  105322206: nuclear pore complex protein Nup50 isoform X1 [K14296]
  105338117: uncharacterized protein isoform X2 [K14296]
  105325886: cleavage and polyadenylation specificity factor subunit 6 isoform X1 [K14398]
  105347027: transcription elongation factor SPT4 [K15171]
  105323274: transcription elongation factor SPT5 [K15172]
  105341883: negative elongation factor A [K15179]
  105333706: LOW QUALITY PROTEIN: negative elongation factor B [K15180]
  105328627: negative elongation factor D [K15181]
  105332377: LOW QUALITY PROTEIN: negative elongation factor E [K15182]
  105330401: RNA polymerase II elongation factor ELL [K15183]
  105329853: AF4/FMR2 family member 4 isoform X3 [K15185]
  105330254: cyclin-T2 isoform X1 [K15188]
  105320716: transportin-3 [K15436]
  105340000: protein bicaudal D isoform X2 [K18739]
  105317615: deoxynucleoside triphosphate triphosphohydrolase SAMHD1 isoform X1 [K22544; EC 3.1.5.-]
  105321268: deoxynucleoside triphosphate triphosphohydrolase SAMHD1-like isoform X1 [K22544; EC 3.1.5.-]
  105321436: deoxynucleoside triphosphate triphosphohydrolase SAMHD1 [K22544; EC 3.1.5.-]
  105325331: deoxynucleoside triphosphate triphosphohydrolase SAMHD1 isoform X1 [K22544; EC 3.1.5.-]
  105326774: deoxynucleoside triphosphate triphosphohydrolase SAMHD1 isoform X1 [K22544; EC 3.1.5.-]
  105340534: deoxynucleoside triphosphate triphosphohydrolase SAMHD1 isoform X1 [K22544; EC 3.1.5.-]
  117685389: deoxynucleoside triphosphate triphosphohydrolase SAMHD1-like isoform X1 [K22544; EC 3.1.5.-]
  117686441: deoxynucleoside triphosphate triphosphohydrolase SAMHD1-like [K22544; EC 3.1.5.-]
  117687819: deoxynucleoside triphosphate triphosphohydrolase SAMHD1-like [K22544; EC 3.1.5.-]
  117690630: deoxynucleoside triphosphate triphosphohydrolase SAMHD1-like [K22544; EC 3.1.5.-]
  117692317: deoxynucleoside triphosphate triphosphohydrolase SAMHD1-like isoform X1 [K22544; EC 3.1.5.-]
  105344344: serine incorporator 5 [K25655]
